FAD biosynthesis in Methylobacterium radiotolerans JCM 2831

Class: Cofactor biosynthesis. Proteins placed by automatic annotation (unreviewed entries).

Sub-pathway: FAD from FMN
Step 1 of 1: FAD synthase (EC 2.7.7.2); riboflavin kinase (EC 2.7.1.26). Genes: Mrad2831_0886 (B1LYR9)
  FMN + ATP + H(+) = FAD + diphosphate [RHEA:17237]
  riboflavin + ATP = FMN + ADP + H(+) [RHEA:14357]
